Organism: Microbacterium kyungheense. Proteins placed by automatic annotation (unreviewed entries).

Sub-pathway: D-glyceraldehyde 3-phosphate and glycerone phosphate from D-glucose
Step 2 of 4: glucose-6-phosphate isomerase (EC 5.3.1.9). Genes: FB391_3754 (A0A543EAK9), pgi (FB391_2508, A0A543EU17), pgi (FB391_1304, A0A543FMD0)
  alpha-D-glucose 6-phosphate = beta-D-fructose 6-phosphate [RHEA:11816]
Step 3 of 4: 6-phosphofructokinase (EC 2.7.1.11). Genes: pfkA (FB391_1007, A0A543FLG9)
  beta-D-fructose 6-phosphate + ATP = beta-D-fructose 1,6-bisphosphate + ADP + H(+) [RHEA:16109]
Step 4 of 4: fructose-bisphosphate aldolase (EC 4.1.2.13). Genes: FB391_1793 (A0A543F1R5)
  beta-D-fructose 1,6-bisphosphate = D-glyceraldehyde 3-phosphate + dihydroxyacetone phosphate [RHEA:14729]

Sub-pathway: D-glyceraldehyde 3-phosphate from glycerone phosphate
Step 1 of 1: triose-phosphate isomerase (EC 5.3.1.1). Genes: FB391_2759 (A0A543EUN8), tpiA (FB391_1298, A0A543FMH7)
  D-glyceraldehyde 3-phosphate = dihydroxyacetone phosphate [RHEA:18585]

Sub-pathway: pyruvate from D-glyceraldehyde 3-phosphate
Step 2 of 5: phosphoglycerate kinase (EC 2.7.2.3). Genes: pgk (FB391_1297, A0A543FMC6)
  (2R)-3-phosphoglycerate + ATP = (2R)-3-phospho-glyceroyl phosphate + ADP [RHEA:14801]
Step 3 of 5: phosphoglycerate mutase (2,3-diphosphoglycerate-dependent) (EC 5.4.2.11); phosphoglycerate mutase (2,3-diphosphoglycerate-independent) (EC 5.4.2.12). Genes: gpmA (FB391_1484, A0A543F0W4)
  (2R)-2-phosphoglycerate = (2R)-3-phosphoglycerate [RHEA:15901]
Step 4 of 5: phosphopyruvate hydratase (EC 4.2.1.11). Genes: eno (FB391_1751, A0A543F1M6)
  (2R)-2-phosphoglycerate = phosphoenolpyruvate + H2O [RHEA:10164]
Step 5 of 5: pyruvate kinase (EC 2.7.1.40). Genes: FB391_2401 (A0A543F3E6)
  pyruvate + ATP = phosphoenolpyruvate + ADP + H(+) [RHEA:18157]

Pathway: glycolysis (carbohydrate degradation) in Microbacterium kyungheense.
